One subsystem of EMBL GEMs Pediococcus cellicola DSM 17757, a genome-scale metabolic model of Pediococcus cellicola DSM 17757: 5 reactions and 1 gene.
The model file names no subsystems; reactions are grouped by the subsystem or pathway that their identifiers have in BiGG, VMH, KEGG or MetaCyc, so a group may be only a fragment of its pathway.

1. 2-oxobutanoate transport via diffusion (extracellular to periplasm)
   2-Oxobutanoate [extracellular space] ⇌ 2-Oxobutanoate [periplasm]

2. 3,4DHBZt2
   3,4-Dihydroxybenzoate [extracellular space] ⇌ 3,4-Dihydroxybenzoate [periplasm]

3. 3OXOADPt LPAREN ex RPAREN
   3-Oxoadipate [extracellular space] ⇌ 3-Oxoadipate [periplasm]

4. Benzyl alcohol transport via diffusion (extraorganism to periplasm)
   Benzyl alcohol [periplasm] ⇌ Benzyl alcohol [extracellular space]

5. 4-hydroxyphenylacetate transport via diffusion (extracellular to periplasm)
   4-Hydroxyphenylacetate [extracellular space] ⇌ 4-Hydroxyphenylacetate [periplasm]
   Genes: WP_057752797.1

Subsystem: Transport, Outer Membrane